DTTP biosynthesis in Nocardia nova

Class: Pyrimidine metabolism. Proteins placed by automatic annotation (unreviewed entries).

Member: thymidylate synthase (EC 2.1.1.45). Genes: thyA (C5F51_18740, A0A2S6A3W9)
  dUMP + (6R)-5,10-methylene-5,6,7,8-tetrahydrofolate = 7,8-dihydrofolate + dTMP [RHEA:12104]
